Bacterial secretion system - Nostoc carneum
KEGG pathway ncw03070
Organism: Nostoc carneum (Prokaryotes > Bacteria > Cyanobacteriota > Nostoc)
The steps and any description are KEGG's general ones. This genome's genes are matched to them by orthology.
Only part of this genome's gene assignments is listed here.
Class: Environmental Information Processing > Membrane transport

[Genes]
- secA (NIES2107_24490): preprotein translocase subunit SecA [K03070; EC 7.4.2.8]
- secY (NIES2107_32760): preprotein translocase subunit SecY [K03076]
- NIES2107_04110: HlyD family secretion protein [K11003]
- NIES2107_05740: HlyD family secretion protein [K11003]
- NIES2107_17730: HlyD family secretion protein [K11003]
- NIES2107_27340: HlyD family secretion protein [K11003]
- NIES2107_37830: HlyD family secretion protein [K11003]
- NIES2107_50970: HlyD family secretion protein [K11003]
- NIES2107_04120: bacteriocin-processing peptidase [K11004]
- NIES2107_05730: cyclic nucleotide-regulated ABC bacteriocin\/lantibiotic exporter [K11004]
- NIES2107_17740: cyclic nucleotide-regulated ABC bacteriocin\/lantibiotic exporter [K11004]
- NIES2107_27350: cyclic nucleotide-regulated ABC bacteriocin\/lantibiotic exporter [K11004]
- NIES2107_37820: putative ABC transporter ATP-binding protein [K11004]
- NIES2107_50980: cyclic nucleotide-regulated ABC bacteriocin\/lantibiotic exporter [K11004]
